LRRC8D
Organism: Homo sapiens
Evidence: text mining, prediction, high-throughput screens or automatic expansion of pathway diagrams; not curated as such by hand
Identifier: Q7L1W4
Protein name: Volume-regulated anion channel subunit LRRC8D

Text-mined or predicted regulation:
- Transcription factors without a cited paper, each regulates transcription of LRRC8D: ARID3A, HBP1, HES1, HMBOX1, HNF4G, KMT2A, MYBL2, RARA, TBP, ZNF175 [ReMap, DoRothEA confidence D]; BACH1, CEBPA, CTCF, E2F4, EGR1, ESR1, ETS1, FOS, FOXA1, GATA2, GATA3, MITF, RUNX1, SPI1, STAT1, TFAP2C [PAZAR, DoRothEA confidence D]; HNF4A [PAZAR, ReMap, DoRothEA confidence B]